Lipid metabolism > glycerolipid biosynthesis > phosphatidate > plastidial phosphatidate biosynthesis
Lupinus albus, MapMan bin assignment (PLAZA 5.0)

Identifier: 5.2.1.1
Parent bin: Lipid metabolism > glycerolipid biosynthesis > phosphatidate
Child terms with annotated genes: Lipid metabolism > glycerolipid biosynthesis > phosphatidate > plastidial phosphatidate biosynthesis > dihydroxyacetone phosphate reductase (SFD1) (1); Lipid metabolism > glycerolipid biosynthesis > phosphatidate > plastidial phosphatidate biosynthesis > glycerol-3-phosphate acyltransferase (ATS1) (2); Lipid metabolism > glycerolipid biosynthesis > phosphatidate > plastidial phosphatidate biosynthesis > lysophosphatidate acyltransferase (ATS2) (1)

Lipid metabolism > glycerolipid biosynthesis > phosphatidate > plastidial phosphatidate biosynthesis > dihydroxyacetone phosphate reductase (SFD1) (1):
- Lalb_Chr17g0344691

Lipid metabolism > glycerolipid biosynthesis > phosphatidate > plastidial phosphatidate biosynthesis > glycerol-3-phosphate acyltransferase (ATS1) (2):
- Lalb_Chr09g0325481
- Lalb_Chr16g0381061

Lipid metabolism > glycerolipid biosynthesis > phosphatidate > plastidial phosphatidate biosynthesis > lysophosphatidate acyltransferase (ATS2) (1):
Lalb_Chr08g0234181
